One subsystem of AGORA2 Polynesia massiliensis MS3, a genome-scale metabolic model of Polynesia massiliensis MS3, version 2.01: 10 reactions and 13 genes.
Reactions are grouped by the subsystem they have in other AGORA2 strains.

1. L-arabinose isomerase, EC 5.3.1.4
   L-arabinose <=> L-Ribulose  (cytoplasm)
   Genes: Polynesia_massiliensis_MS3.RAST.CDS.1842

2. glucuronate isomerase (D-glucuronate), EC 5.3.1.12
   D-glucuronate <=> D-Fructuronate  (cytoplasm)
   Genes: Polynesia_massiliensis_MS3.RAST.CDS.3361 or Polynesia_massiliensis_MS3.RAST.CDS.5491

3. Mannonate oxidoreductase, EC 1.1.1.57
   D-Mannonate + Nicotinamide adenine dinucleotide <=> D-Fructuronate + proton + Nicotinamide adenine dinucleotide - reduced  (cytoplasm)
   Genes: Polynesia_massiliensis_MS3.RAST.CDS.5492

4. glucuronate isomerase (D-galacturonate), EC 5.3.1.12
   D-Galacturonate <=> D-Tagaturonate  (cytoplasm)
   Genes: Polynesia_massiliensis_MS3.RAST.CDS.3361 or Polynesia_massiliensis_MS3.RAST.CDS.5491

5. tagaturonate reductase, EC 1.1.1.58
   D-Altronate + Nicotinamide adenine dinucleotide <=> proton + Nicotinamide adenine dinucleotide - reduced + D-Tagaturonate  (cytoplasm)
   Genes: Polynesia_massiliensis_MS3.RAST.CDS.2691 or Polynesia_massiliensis_MS3.RAST.CDS.3363

6. D-mannonate hydrolyase, EC 4.2.1.8
   D-Mannonate => 2-Dehydro-3-deoxy-D-gluconate + Water  (cytoplasm)
   Genes: Polynesia_massiliensis_MS3.RAST.CDS.5493 or Polynesia_massiliensis_MS3.RAST.CDS.4161

7. 2-dehydro-3-deoxygluconokinase, EC 2.7.1.178, 2.7.1.45
   2-Dehydro-3-deoxy-D-gluconate + ATP => 2-Dehydro-3-deoxy-D-gluconate 6-phosphate + ADP + proton  (cytoplasm)
   Genes: Polynesia_massiliensis_MS3.RAST.CDS.4285 or Polynesia_massiliensis_MS3.RAST.CDS.1006

8. L-ribulose-phosphate 4-epimerase, EC 5.1.3.4
   L-Ribulose 5-phosphate <=> D-xylulose 5-phosphate(2-)  (cytoplasm)
   Genes: Polynesia_massiliensis_MS3.RAST.CDS.1840 or Polynesia_massiliensis_MS3.RAST.CDS.2418

9. Rhamnulokinase, EC 2.7.1.5
   ATP + L-xylulose <=> ADP + proton + L-Xylulose 1-phosphate  (cytoplasm)
   Genes: Polynesia_massiliensis_MS3.RAST.CDS.7298

10. UDPglucoseNAD+ oxidoreductase, EC 1.1.1.22
   Water + 2 Nicotinamide adenine dinucleotide + UDPglucose <=> 3 proton + 2 Nicotinamide adenine dinucleotide - reduced + UDP-D-glucuronate  (cytoplasm)

Subsystem: Pentose and glucuronate interconversions